Organism: Quercus lobata
Source: MapMan bin assignment (PLAZA 5.0)

Genes assigned to this bin (3):
- QL05p016496
- LOC115974490 (pentatricopeptide repeat-containing protein At4g14050, mitochondrial-like)
- LOC115953631 (pentatricopeptide repeat-containing protein At4g14050, mitochondrial-like)

MapMan bin: RNA processing > organelle machinery > RNA modification > C-to-U RNA editing > PPR-type RNA editing factor activities > RNA editing factor (MEF35)
Identifier: 16.11.3.3.4.25
Parent bin: RNA processing > organelle machinery > RNA modification > C-to-U RNA editing > PPR-type RNA editing factor activities
